A KEGG organism pathway
Organism: Ruminococcaceae bacterium CPB6 (Prokaryotes > Bacteria > Clostridia > unclassified Oscillospiraceae)
Genes are placed on KEGG's reference pathway by orthology. The organism may not use every step.

Reaction sequence 1 (genes listed for only part of it)
(1) beta-D-Glucose 6-phosphate => D-Glucono-1,5-lactone 6-phosphate. Reaction R02736 or R10907. No gene is listed for this step.
(2) D-Glucono-1,5-lactone 6-phosphate => 6-Phospho-D-gluconate. Reaction R02035. No gene is listed for this step.
(3) 6-Phospho-D-gluconate => D-Ribulose 5-phosphate. Reaction R01528 or R10221. No gene is listed for this step.
(4) D-Ribulose 5-phosphate <=> D-Xylulose 5-phosphate (R01529, EC 5.1.3.1). Catalysed by ribulose-phosphate 3-epimerase: B6259_10070.
(5) From the product of step 3: D-Ribulose 5-phosphate <=> D-Ribose 5-phosphate. D-Ribose 5-phosphate <=> D-Ribulose 5-phosphate (R01056, EC 5.3.1.6). Catalysed by ribose 5-phosphate isomerase B: B6259_03510.
(6) D-Ribose 5-phosphate + D-Xylulose 5-phosphate <=> Sedoheptulose 7-phosphate + D-Glyceraldehyde 3-phosphate. Sedoheptulose 7-phosphate + D-Glyceraldehyde 3-phosphate <=> D-Ribose 5-phosphate + D-Xylulose 5-phosphate (R01641, EC 2.2.1.1). Catalysed by transketolase: B6259_04225, B6259_04230.
(7) Sedoheptulose 7-phosphate + D-Glyceraldehyde 3-phosphate <=> D-Erythrose 4-phosphate + D-Fructose 6-phosphate. Reaction R08575. No gene is listed for this step.
(8) D-Erythrose 4-phosphate + D-Xylulose 5-phosphate <=> D-Fructose 6-phosphate + D-Glyceraldehyde 3-phosphate. D-Fructose 6-phosphate + D-Glyceraldehyde 3-phosphate <=> D-Erythrose 4-phosphate + D-Xylulose 5-phosphate (R01067, EC 2.2.1.1). Catalysed by transketolase: B6259_04225, B6259_04230.
(9) D-Fructose 6-phosphate <=> alpha-D-Glucose 6-phosphate. alpha-D-Glucose 6-phosphate <=> D-Fructose 6-phosphate (R13199, EC 5.3.1.9). Catalysed by glucose-6-phosphate isomerase: B6259_04830.
(10) alpha-D-Glucose 6-phosphate <=> beta-D-Glucose 6-phosphate (R02739, EC 5.3.1.9). Catalysed by glucose-6-phosphate isomerase: B6259_04830.

Reaction sequence 2 (genes listed for only part of it)
(1) D-Ribulose 5-phosphate + Formaldehyde <=> D-arabino-Hex-3-ulose 6-phosphate. Reaction R05338. No gene is listed for this step.
(2) D-arabino-Hex-3-ulose 6-phosphate <=> D-Fructose 6-phosphate. Reaction R05339. No gene is listed for this step.
(3) D-Fructose 6-phosphate => D-Fructose 1,6-bisphosphate. ATP + D-Fructose 6-phosphate <=> ADP + D-Fructose 1,6-bisphosphate (R00756, EC 2.7.1.11). Catalysed by 6-phosphofructokinase 1: B6259_06100; ATP-dependent phosphofructokinase / diphosphate-dependent phosphofructokinase: B6259_07215.
(4) D-Fructose 1,6-bisphosphate <=> D-Glyceraldehyde 3-phosphate. D-Fructose 1,6-bisphosphate <=> Glycerone phosphate + D-Glyceraldehyde 3-phosphate (R01068, EC 4.1.2.13). Catalysed by fructose-bisphosphate aldolase, class II: B6259_00415.

Further reactions
- D-Ribose 5-phosphate <=> 5-Phospho-alpha-D-ribose 1-diphosphate. ATP + D-Ribose 5-phosphate <=> AMP + 5-Phospho-alpha-D-ribose 1-diphosphate (R01049, EC 2.7.6.1). Catalysed by ribose-phosphate pyrophosphokinase: B6259_00130.
- D-Fructose 6-phosphate <=> D-Fructose 1,6-bisphosphate. Diphosphate + D-Fructose 6-phosphate <=> Orthophosphate + D-Fructose 1,6-bisphosphate (R00764, EC 2.7.1.90). Catalysed by ATP-dependent phosphofructokinase / diphosphate-dependent phosphofructokinase: B6259_07215.
- D-Fructose 1,6-bisphosphate => D-Fructose 6-phosphate. D-Fructose 1,6-bisphosphate + H2O <=> D-Fructose 6-phosphate + Orthophosphate (R00762, EC 3.1.3.11). Catalysed by fructose-1,6-bisphosphatase III: B6259_03380.
- alpha-D-Glucose 6-phosphate <=> beta-D-Fructose 6-phosphate (R02740, EC 5.3.1.9). Catalysed by glucose-6-phosphate isomerase: B6259_04830.
- D-Ribose <=> D-Ribose 5-phosphate. ATP + D-Ribose <=> ADP + D-Ribose 5-phosphate (R01051, EC 2.7.1.15). Catalysed by ribokinase: B6259_06855.
- alpha-D-Ribose 1-phosphate <=> D-Ribose 5-phosphate (R01057, EC 5.4.2.2, 5.4.2.7). Catalysed by phosphoglucomutase: B6259_01995, B6259_09970; phosphopentomutase: B6259_02695.
- 2-Deoxy-D-ribose 1-phosphate <=> 2-Deoxy-D-ribose 5-phosphate (R02749, EC 5.4.2.7). Catalysed by phosphopentomutase: B6259_02695.
- 2-Deoxy-D-ribose 5-phosphate <=> D-Glyceraldehyde 3-phosphate. 2-Deoxy-D-ribose 5-phosphate <=> D-Glyceraldehyde 3-phosphate + Acetaldehyde (R01066, EC 4.1.2.4). Catalysed by deoxyribose-phosphate aldolase: B6259_02720.
- Deoxyribose <=> 2-Deoxy-D-ribose 5-phosphate. 2-Deoxy-D-ribose 5-phosphate + ADP <=> Deoxyribose + ATP (R02750, EC 2.7.1.15). Catalysed by ribokinase: B6259_06855.

This pathway is Pentose phosphate pathway - Ruminococcaceae bacterium CPB6.
KEGG pathway rbp00030
Class: Metabolism > Carbohydrate metabolism

Modules complete in this genome
- PRPP biosynthesis, ribose-5P => PRPP (M00005)
